Organism: Dioscorea dumetorum
Source: MapMan bin assignment (PLAZA 5.0)

Genes assigned to this bin (1):
- DDU739G0293

MapMan bin: Photosynthesis > photophosphorylation > photosystem I > PS-I complex > component PsaO
Identifier: 1.1.4.2.15
Parent bin: Photosynthesis > photophosphorylation > photosystem I > PS-I complex
